One subsystem of 2666100.4 (emmamglass/ProbioticsAndWomensHealth), a genome-scale metabolic model of Neisseria brasiliensis: 3 reactions and 2 genes.
The model file names no subsystems; reactions are grouped by the subsystem or pathway that their identifiers have in BiGG, VMH, KEGG or MetaCyc, so a group may be only a fragment of its pathway.
Gene identifiers with a prefix, such as dwd:DSCW_54910, appear to be sequence matches in KEGG and can belong to other species.

1. RXN-8889, EC 2.8.3.-
   4-Hydroxybutanoate + Acetyl-CoA ⇌ 4-Hydroxybutyryl-CoA + Acetate  (cytosol)
   Genes: dwd:DSCW_54910

2. (R,R)-Butane-2,3-diol:NAD+ oxidoreductase, EC 1.1.1.4
   BDOH + NAD ⇌ ACTN + NADH + H+  (cytosol)
   Genes: nbl:GJV52_02395

3. (R)-Acetoin:NAD+ oxidoreductase, EC 1.1.1.303
   (-)-acetoin + NAD ⇌ DTYL + NADH + H+  (cytosol)
   Genes: nbl:GJV52_02395

Subsystem: Butanoate metabolism